glysoja_042371 targets
Glycine soja, PlantRegMap

Method: promoter scan with the factor's binding motif, no further support

Genes with the motif in their promoter (333):
glysoja_022772, glysoja_026005, glysoja_030923, glysoja_049522, glysoja_042603, glysoja_002817, glysoja_027351, glysoja_011051, glysoja_015529, glysoja_035075, glysoja_013910, glysoja_025746, glysoja_016263, glysoja_036968, glysoja_018588, glysoja_021697, glysoja_032570, glysoja_028724, glysoja_037968, glysoja_010988, glysoja_032067, glysoja_012896, glysoja_032893, glysoja_010751, glysoja_008682,
glysoja_035413, glysoja_028717, glysoja_012600, glysoja_039559, glysoja_005671, glysoja_017203, glysoja_013764, glysoja_001562, glysoja_049654, glysoja_045532, glysoja_020995, glysoja_045795, glysoja_042111, glysoja_036008, glysoja_011878, glysoja_019555, glysoja_023306, glysoja_037193, glysoja_026644, glysoja_006861, glysoja_006587, glysoja_024559, glysoja_008059, glysoja_046699, glysoja_033713,
glysoja_017120, glysoja_011728, glysoja_017505, glysoja_041765, glysoja_049037, glysoja_047012, glysoja_003138, glysoja_028527, glysoja_001075, glysoja_033219, glysoja_019539, glysoja_005261, glysoja_033588, glysoja_042731, glysoja_019501, glysoja_036454, glysoja_047845, glysoja_044598, glysoja_043852, glysoja_022790, glysoja_047336, glysoja_037083, glysoja_013968, glysoja_015213, glysoja_027598,
glysoja_010219, glysoja_011201, glysoja_045022, glysoja_035923, glysoja_000134, glysoja_002053, glysoja_002653, glysoja_046059, glysoja_029793, glysoja_016012, glysoja_032472, glysoja_045534, glysoja_018668, glysoja_018166, glysoja_039795, glysoja_034740, glysoja_027449, glysoja_033401, glysoja_018838, glysoja_024739, glysoja_033644, glysoja_037855, glysoja_002392, glysoja_015523, glysoja_029585,
glysoja_009103, glysoja_027438, glysoja_008949, glysoja_010621, glysoja_028524, glysoja_039044, glysoja_047666, glysoja_008374, glysoja_038270, glysoja_032347, glysoja_011935, glysoja_001448, glysoja_001546, glysoja_037302, glysoja_043186, glysoja_008498, glysoja_029579, glysoja_022360, glysoja_046014, glysoja_043918, glysoja_009617, glysoja_034529, glysoja_039429, glysoja_029319, glysoja_043920,
glysoja_049229, glysoja_030143, glysoja_046361, glysoja_026089, glysoja_049089, glysoja_030934, glysoja_035212, glysoja_048161, glysoja_005487, glysoja_002419, glysoja_022248, glysoja_047437, glysoja_010236, glysoja_023113, glysoja_015418, glysoja_040018, glysoja_028531, glysoja_037063, glysoja_047649, glysoja_003467, glysoja_038215, glysoja_044856, glysoja_030738, glysoja_001250, glysoja_029489,
glysoja_006062, glysoja_001111, glysoja_000766, glysoja_038280, glysoja_024990, glysoja_035093, glysoja_022551, glysoja_045669, glysoja_005213, glysoja_050285, glysoja_006867, glysoja_022478, glysoja_046292, glysoja_047337, glysoja_022912, glysoja_049845, glysoja_011771, glysoja_048374, glysoja_006348, glysoja_047188, glysoja_011959, glysoja_008764, glysoja_024387, glysoja_045060, glysoja_022859,
glysoja_001590, glysoja_011425, glysoja_027408, glysoja_043688, glysoja_015898, glysoja_049057, glysoja_018885, glysoja_031522, glysoja_013616, glysoja_045324, glysoja_036498, glysoja_040498, glysoja_020204, glysoja_033220, glysoja_044432, glysoja_030144, glysoja_032531, glysoja_018466, glysoja_026466, glysoja_028776, glysoja_046692, glysoja_048160, glysoja_012375, glysoja_048349, glysoja_028919,
glysoja_039052, glysoja_042923, glysoja_019241, glysoja_021658, glysoja_017782, glysoja_027031, glysoja_045207, glysoja_034894, glysoja_041132, glysoja_019002, glysoja_035570, glysoja_047607, glysoja_026700, glysoja_027512, glysoja_014737, glysoja_010191, glysoja_004126, glysoja_005779, glysoja_012435, glysoja_040944, glysoja_010904, glysoja_015314, glysoja_016851, glysoja_028474, glysoja_049331,
glysoja_006936, glysoja_032612, glysoja_048626, glysoja_026164, glysoja_031032, glysoja_000678, glysoja_040972, glysoja_016320, glysoja_035096, glysoja_010946, glysoja_041540, glysoja_024080, glysoja_010989, glysoja_032856, glysoja_041931, glysoja_046046, glysoja_018276, glysoja_000742, glysoja_045333, glysoja_003708, glysoja_019594, glysoja_011153, glysoja_005823, glysoja_020924, glysoja_027466,
glysoja_033759, glysoja_001028, glysoja_039495, glysoja_035329, glysoja_042696, glysoja_035514, glysoja_018642, glysoja_039560, glysoja_041653, glysoja_000146, glysoja_028348, glysoja_012622, glysoja_006391, glysoja_027428, glysoja_031903, glysoja_034480, glysoja_014270, glysoja_044196, glysoja_045380, glysoja_041595, glysoja_047329, glysoja_024454, glysoja_027873, glysoja_034649, glysoja_022883,
glysoja_006650, glysoja_031232, glysoja_039344, glysoja_034733, glysoja_001004, glysoja_045368, glysoja_016276, glysoja_010479, glysoja_046159, glysoja_047340, glysoja_020207, glysoja_033264, glysoja_000224, glysoja_013155, glysoja_027104, glysoja_050335, glysoja_006359, glysoja_048918, glysoja_016750, glysoja_012623, glysoja_024615, glysoja_045713, glysoja_039816, glysoja_031893, glysoja_028533,
glysoja_009796, glysoja_033596, glysoja_027899, glysoja_045083, glysoja_008222, glysoja_038305, glysoja_013771, glysoja_011372, glysoja_028004, glysoja_048189, glysoja_026405, glysoja_036455, glysoja_019825, glysoja_032377, glysoja_040584, glysoja_034227, glysoja_024236, glysoja_011939, glysoja_030192, glysoja_029680, glysoja_044957, glysoja_023042, glysoja_002824, glysoja_036080, glysoja_009317,
glysoja_026832, glysoja_041979, glysoja_027610, glysoja_010629, glysoja_007835, glysoja_034852, glysoja_010899, glysoja_033333
